Organism: Enterococcus termitis. Proteins placed by automatic annotation (unreviewed entries).

Sub-pathway: phenylpyruvate from prephenate
Step 1 of 1: prephenate dehydratase (EC 4.2.1.51). Genes: pheA (BCR25_13110, A0A1E5G6N4)
  prephenate + H(+) = 3-phenylpyruvate + CO2 + H2O [RHEA:21648]

Pathway: L-phenylalanine biosynthesis (amino-acid biosynthesis) in Enterococcus termitis.
